Ether lipid metabolism - Pseudoxanthomonas daejeonensis
KEGG pathway pdd00565
Organism: Pseudoxanthomonas daejeonensis (Prokaryotes > Bacteria > other Gammaproteobacteria > Pseudoxanthomonas)
Derived from the reference map by orthology, which does not show that the pathway is active here.
Only part of this genome's gene assignments is listed here.
Class: Metabolism > Lipid metabolism

Reactions:
O-1-Alk-1-enyl-2-acyl-sn-glycero-3-phosphoethanolamine => 1-(1-Alkenyl)-sn-glycero-3-phosphoethanolamine. O-1-Alk-1-enyl-2-acyl-sn-glycero-3-phosphoethanolamine + H2O <=> 1-(1-Alkenyl)-sn-glycero-3-phosphoethanolamine + Carboxylate (R07379, EC 3.1.1.4). Catalysed by phospholipase A1/A2: MNQ95_13200.
1-Radyl-2-acyl-sn-glycero-3-phosphocholine => 1-Organyl-2-lyso-sn-glycero-3-phosphocholine. 1-Radyl-2-acyl-sn-glycero-3-phosphocholine + H2O <=> 1-Organyl-2-lyso-sn-glycero-3-phosphocholine + Carboxylate (R07387, EC 3.1.1.4). Catalysed by phospholipase A1/A2: MNQ95_13200.
